Organism: Deinococcus irradiatisoli. Proteins placed by automatic annotation (unreviewed entries).

Sub-pathway: CDP-diacylglycerol from sn-glycerol 3-phosphate
Step 3 of 3: phosphatidate cytidylyltransferase (EC 2.7.7.41). Genes: DKM44_06340 (A0A2Z3JD82)
  a 1,2-diacyl-sn-glycero-3-phosphate + CTP + H(+) = a CDP-1,2-diacyl-sn-glycerol + diphosphate [RHEA:16229]

Pathway: CDP-diacylglycerol biosynthesis (phospholipid metabolism) in Deinococcus irradiatisoli.
